Glucan Metabolism in Streptomyces coelicolor A3 2
Subsystem of EMBL GEMs Streptomyces coelicolor A3 2, a genome-scale metabolic model of Streptomyces coelicolor A3 2. It holds 5 reactions and 4 genes.
The model file names no subsystems; reactions are grouped by the subsystem or pathway that their identifiers have in BiGG, VMH, KEGG or MetaCyc, so a group may be only a fragment of its pathway.

1. Glucan hydrolysis by beta-1,4- and beta-1,3 glucosidase
   3 H2O + Beta-1,3/1,4-glucan (Barley, n=4, Glc beta1->3,4 Glc) → 4 D-Glucose  (cytosol)
   Genes: NP_624621.1 or NP_630676.1 or NP_631618.1

2. Glucan hydrolysis by beta-1,4- and beta-1,3 glucosidase
   5 H2O + Beta-1,3/1,4-glucan (Barley, n=6, Glc beta1->3,4 Glc) → 6 D-Glucose  (cytosol)
   Genes: NP_624621.1 or NP_630676.1 or NP_631618.1

3. Glucan hydrolysis by beta-1,4- and beta-1,3 glucosidase
   249 H2O + Beta-1,3/1,4-glucan (Barley, n=1500, Glc beta1->3,4 Glc) → 250 Beta-1,3/1,4-glucan (Barley, n=6, Glc beta1->3,4 Glc)  (extracellular space)
   Genes: NP_630626.1

4. Glucan hydrolysis by beta-1,4- and beta-1,3 glucosidase
   309 H2O + Beta-1,3/1,4-glucan (Barley, n=1500, Glc beta1->3,4 Glc) → 180 Beta-1,3/1,4-glucan (Barley, n=4, Glc beta1->3,4 Glc) + 130 Beta-1,3/1,4-glucan (Barley, n=6, Glc beta1->3,4 Glc)  (extracellular space)
   Genes: NP_630626.1

5. Glucan hydrolysis by beta-1,4- and beta-1,3 glucosidase
   374 H2O + Beta-1,3/1,4-glucan (Barley, n=1500, Glc beta1->3,4 Glc) → 375 Beta-1,3/1,4-glucan (Barley, n=4, Glc beta1->3,4 Glc)  (extracellular space)
   Genes: NP_630626.1